# Protein processing in endoplasmic reticulum - Aricia agestis (brown argus)
KEGG pathway aage04141
Organism: Aricia agestis (brown argus) (Eukaryotes > Animals > Insects > Lepidoptera)
Projected from a reference pathway through KEGG orthologs, so not all of it need apply to this organism.
Class: Genetic Information Processing > Folding, sorting and degradation

The endoplasmic reticulum (ER) is a subcellular organelle where proteins are folded with the help of lumenal chaperones. Newly synthesized peptides enter the ER via the sec61 pore and are glycosylated. Correctly folded proteins are packaged into transport vesicles that shuttle them to the Golgi complex. Misfolded proteins are retained within the ER lumen in complex with molecular chaperones. Proteins that are terminally misfolded bind to BiP and are directed toward degradation through the proteasome in a process called ER-associated degradation (ERAD). Accumulation of misfolded proteins in the ER causes ER stress and activates a signaling pathway called the unfolded protein response (UPR). In certain severe situations, however, the protective mechanisms activated by the UPR are not sufficient to restore normal ER function and cells die by apoptosis.

Interactions and regulation (reference wiring, genes placed by orthology)
- Key: -> activation, -| inhibition, => induced expression, =| repressed expression, --- binding, -+- dissociation, ..> indirect effect, -/- lost interaction, ... state change.
- Sec13/Sec31 --- Sec23/Sec24AB/Sec24CD; Sar1
- 121736438 [PREB] -> Sar1
- Ero1L -> Pdi group (Pdi, CaBP1, wbl, 121725470 [TXNDC5])
- 121733412 [BCAP31]/121734307 [BCAP31] --- the complex of l(1)G0320 group (l(1)G0320, SsRbeta, Tapdelta, 121732921 [SSR3]) + Sec61alpha/Sec61beta
- Svip -| Gint3 group (Gint3, p47, 121739619 [UBXN1_4], 121739664 [UBXN1_4]); Npl4
- Svip --- TER94
- Gint3 group --- TER94
- Npl4 --- TER94; Ufd1-like
- 121736139 [EIF2AK3] -> eIF2alpha (phosphorylation)
- eIF2alpha -> crc
- wfs1 -| Atf6
- Ire1 -> Xbp1
- Ask1 -> hep
- hep -> bsk

Genes
- Sec61alpha (121731328): protein transport protein Sec61 subunit alpha [K10956]
- Sec61beta (121740557): protein transport protein Sec61 subunit beta [K09481]
- Trp1 (121733067): translocation protein SEC62 isoform X1 [K12275]
- Sec63 (121731040): translocation protein SEC63 homolog [K09540]
- 121730757: dolichyl-diphosphooligosaccharide--protein glycosyltransferase subunit 1 [K12666]
- OstDelta (121730344): dolichyl-diphosphooligosaccharide--protein glycosyltransferase subunit 2 isoform X1 [K12667]
- Dad1 (121737121): dolichyl-diphosphooligosaccharide--protein glycosyltransferase subunit DAD1 [K12668]
- Ost48 (121731489): dolichyl-diphosphooligosaccharide--protein glycosyltransferase 48 kDa subunit-like [K12670]
- Stt3B (121726218): dolichyl-diphosphooligosaccharide--protein glycosyltransferase subunit STT3B isoform X1 [K07151; EC 2.4.99.18]
- Stt3A (121729397): dolichyl-diphosphooligosaccharide--protein glycosyltransferase subunit STT3A [K07151; EC 2.4.99.18]
- Ostgamma (121728652): tumor suppressor candidate 3 [K19478]
- 121736634: oligosaccharyltransferase complex subunit ostc-A [K26501]
- kud (121740307): transmembrane protein 258 [K26502]
- GCS1 (121725668): mannosyl-oligosaccharide glucosidase [K01228; EC 3.2.1.106]
- 121726661: ribosome-binding protein 1 isoform X1 [K14000]
- Grp170 (121735066): hypoxia up-regulated protein 1 [K09486]
- Hsc70-3 (121729836): endoplasmic reticulum chaperone BiP [K09490; EC 5.6.1.10]
- shv (121727651): dnaJ homolog shv [K09517]
- 121731972: dnaJ homolog subfamily C member 1 [K09521]
- P58IPK (121729202): dnaJ homolog subfamily C member 3 [K09523]
- 121739870: dnaJ homolog subfamily C member 10-like [K09530; EC 1.8.4.-]
- Gp93 (121730824): endoplasmin homolog [K09487]
- GCS2alpha (121737944): neutral alpha-glucosidase AB [K05546; EC 3.2.1.207]
- GCS2beta (121740326): glucosidase 2 subunit beta [K08288]
- 121729024: calnexin-like [K08054]
- ERp57 (121730728): protein disulfide-isomerase A3 [K08056; EC 5.3.4.1]
- Crt (121731351): calreticulin [K08057]
- alpha-Man-Ia (121727175): mannosyl-oligosaccharide alpha-1,2-mannosidase IA [K01230; EC 3.2.1.113]
- alpha-Man-Ib (121739501): endoplasmic reticulum mannosyl-oligosaccharide 1,2-alpha-mannosidase [K23741; EC 3.2.1.209]
- 121737849: vesicular integral-membrane protein VIP36 [K10082]
- ergic53 (121740030): protein ERGIC-53 [K10080]
- 121736438: prolactin regulatory element-binding protein [K14003]
- Sar1 (121726972): GTP-binding protein SAR1b [K07953; EC 3.6.5.-]
- Sec13 (121725838): protein SEC13 homolog [K14004]
- Sec31 (121735353): protein transport protein Sec31A isoform X1 [K14005]
- Sec23 (121726500): protein transport protein Sec23A isoform X1 [K14006]
- Sec24AB (121730951): protein transport protein Sec24A [K14007]
- Sec24CD (121736472): protein transport protein Sec24C isoform X1 [K14007]
- Uggt (121729503): UDP-glucose:glycoprotein glucosyltransferase [K11718; EC 2.4.1.-]
- Edem1 (121728583): ER degradation-enhancing alpha-mannosidase-like protein 2 [K10085]
- Edem2 (121738507): ER degradation-enhancing alpha-mannosidase-like protein 3 [K10086]
- Pdi (121738738): protein disulfide-isomerase [K09580; EC 5.3.4.1]
- CaBP1 (121730474): protein disulfide-isomerase A6 homolog [K09584; EC 5.3.4.1]
- wbl (121728464): endoplasmic reticulum resident protein 29 [K09586]
- 121725470: thioredoxin domain-containing protein 5 homolog [K13984; EC 5.3.4.1]
- Ero1L (121732074): ero1-like protein isoform X1 [K10950; EC 1.8.4.-]
- 121739756: endoplasmic reticulum lectin 1 isoform X1 [K14008]
- l(1)G0320 (121739489): translocon-associated protein subunit alpha [K13249]
- SsRbeta (121730213): translocon-associated protein subunit beta [K13250]
- 121732921: translocon-associated protein subunit gamma [K13251]
- Tapdelta (121725683): translocon-associated protein subunit delta [K04571]
- 121733412: B-cell receptor-associated protein 31 [K14009]
- 121734307: B-cell receptor-associated protein 31-like [K14009]
- TRAM (121730450): translocating chain-associated membrane protein 1 [K14010]
- Der-1 (121733813): derlin-1 [K11519]
- Der-2 (121732958): derlin-2 [K13989]
- 121739619: UBX domain-containing protein 1 [K24348]
- 121739664: UBX domain-containing protein 4 [K24348]
- Gint3 (121728360): UBX domain-containing protein 6 [K14011]
- p47 (121727664): NSFL1 cofactor p47 [K14012]
- Svip (121736134): uncharacterized protein LOC121736134 [K14014]
- TER94 (121737212): transitional endoplasmic reticulum ATPase TER94 isoform X1 [K13525]
- Npl4 (121732281): nuclear protein localization protein 4 homolog [K14015]
- Ufd1-like (121728033): ubiquitin fusion degradation protein 1 homolog [K14016]
- Hsc70-4 (121726891): heat shock 70 kDa protein cognate 4 [K03283]
- 121730888: heat shock protein 68-like [K03283]
- 121730890: major heat shock 70 kDa protein Ba-like [K03283]
- 121730909: heat shock protein 68-like [K03283]
- 121736679: major heat shock 70 kDa protein Ab-like [K03283]
- 121736826: heat shock protein 68-like [K03283]
- Droj2 (121727506): dnaJ homolog subfamily A member 1 [K09502]
- DnaJ-1 (121734151): dnaJ homolog subfamily A member 2-like [K09503]
- DnaJ-5 (121730436): dnaJ protein homolog 1 [K09507]
- DnaJ-6 (121725351): dnaJ homolog subfamily B member 14 [K09518]
- Csp (121729878): dnaJ homolog subfamily C member 5 [K09525]
- Hsp83 (121736402): heat shock protein 83 [K04079]
- Hsc70Cb (121728830): heat shock 70 kDa protein 4 isoform X1 [K09485]
- 121736928: BAG family molecular chaperone regulator 2 [K09556]
- 121728344: hsp70-binding protein 1-like [K09562]
- 121730056: protein lethal(2)essential for life-like [K09542]
- 121730057: protein lethal(2)essential for life-like [K09542]
- 121730304: alpha-crystallin B chain-like [K09542]
- 121730561: alpha-crystallin A chain-like [K09542]
- 121736655: protein lethal(2)essential for life-like [K09542]
- 121736820: protein lethal(2)essential for life-like [K09542]
- 121736821: protein lethal(2)essential for life-like [K09542]
- 121736839: protein lethal(2)essential for life-like [K09542]
- 121736840: protein lethal(2)essential for life-like [K09542]
- 121736841: protein lethal(2)essential for life-like [K09542]
- 121736843: protein lethal(2)essential for life-like [K09542]
- l(2)efl (121737316): protein lethal(2)essential for life [K09542]
- Yod1 (121727232): ubiquitin thioesterase OTU1 [K13719; EC 3.1.2.-]
- Plap (121731065): phospholipase A-2-activating protein [K14018]
- Rad23 (121731814): UV excision repair protein RAD23 homolog A [K10839]
- Ubqn (121734182): ubiquilin-1 [K04523]
- Pngl (121737346): peptide-N(4)-(N-acetyl-beta- glucosaminyl)asparagine amidase [K01456; EC 3.5.1.52]
- Ube4B (121735465): ubiquitin conjugation factor E4 B [K10597; EC 2.3.2.27]
- 121736139: eukaryotic translation initiation factor 2-alpha kinase-like [K08860; EC 2.7.11.1]
- eIF2alpha (121727691): eukaryotic translation initiation factor 2 subunit 1 [K03237]
- crc (121738584): activating transcription factor of chaperone [K04374]
- Atf6 (121729458): cyclic AMP-dependent transcription factor ATF-6 beta [K09054]
- wfs1 (121737730): wolframin isoform X1 [K14020]
- S1P (121738720): membrane-bound transcription factor site-1 protease [K08653; EC 3.4.21.112]
- S2P (121733763): membrane-bound transcription factor site-2 protease [K07765; EC 3.4.24.85]
- Xbp1 (121732052): X-box-binding protein 1 [K09027]
- Ire1 (121732193): serine/threonine-protein kinase/endoribonuclease IRE1 isoform X1 [K08852; EC 2.7.11.1, 3.1.26.-]
- Ask1 (121738314): mitogen-activated protein kinase kinase kinase 15 isoform X1 [K04426; EC 2.7.11.25]
- hep (121729848): dual specificity mitogen-activated protein kinase kinase 7-like isoform X1 [K04431; EC 2.7.12.2]
- bsk (121735340): stress-activated protein kinase JNK isoform X1 [K04440; EC 2.7.11.24]
- 121738730: E3 ubiquitin-protein ligase MARCHF6 [K10661; EC 2.3.2.27]
- 121725945: ubiquitin-conjugating enzyme E2 J1-like [K10578; EC 2.3.2.23]
- 121734400: ubiquitin-conjugating enzyme E2 J2 [K04554; EC 2.3.2.23]
- 121727747: ubiquitin-conjugating enzyme E2 G1 isoform X1 [K10575; EC 2.3.2.23]
- Ubc7 (121738669): ubiquitin-conjugating enzyme E2 G2 isoform X1 [K04555; EC 2.3.2.23]
- sip3 (121726017): E3 ubiquitin-protein ligase synoviolin A [K10601; EC 2.3.2.27]
- 121731954: E3 ubiquitin-protein ligase RNF185-like [K10666; EC 2.3.2.27]
- 121740542: uncharacterized protein LOC121740542 [K14025]
- Hrd3 (121725835): protein sel-1 homolog 1 isoform X1 [K14026]
- 121736983: E3 ubiquitin-protein ligase AMFR-like isoform X1 [K10636; EC 2.3.2.36]
- STUB1 (121732580): E3 ubiquitin-protein ligase CHIP [K09561; EC 2.3.2.27]
- eff (121740002): ubiquitin-conjugating enzyme E2-17 kDa [K06689; EC 2.3.2.23]
- Roc1a (121728616): RING-box protein 1A [K03868; EC 2.3.2.32]
- Cul1 (121737860): cullin-1 [K03347]
- SkpA (121728713): S-phase kinase-associated protein 1 [K03094]
